Biotin biosynthesis in Petasospora fabianii

Class: Cofactor biosynthesis. Proteins placed by automatic annotation (unreviewed entries).

Other members. Genes: BON22_1576 (A0A061ASZ5), BON22_3333 (A0A1V2L3V1), BON22_3334 (A0A1V2L3W9), BON22_3336 (A0A1V2L458)
